One subsystem of Lelliottia_amnigena_S34_bc34_testmultiplegenomes (TheMEMOLab/SalmonMicrobialGenomeAtlas_SMGA), a genome-scale metabolic model of Lelliottia amnigena: 7 reactions and 18 genes.

reaction | equation | compartment | EC | gene rule | PMID
Fumarylacetoacetase | 4-fumarylacetoacetate(2-) + H2O => Acetoacetate + Fumarate + H+ | cytosol | 3.7.1.2 | Lelliottia_amnigena_S34_bc34__testmultiplegenomes.RAST.CDS.3781 | -
Arogenate dehydrogenase (NAD+) | L-Arogenate + NAD+ <=> CO2 + NADH + L-tyrosine | cytosol | - | Lelliottia_amnigena_S34_bc34__testmultiplegenomes.RAST.CDS.3300 | -
2-iminoacetate synthase | S-Adenosyl-L-methionine + NADPH + L-tyrosine <=> 5-Deoxyadenosine + H+ + Iminoglycine + L-methionine + NADP+ + p-Cresol | cytosol | - | Lelliottia_amnigena_S34_bc34__testmultiplegenomes.RAST.CDS.5082 | -
Tyrosine Transaminase | 2-Oxoglutarate + L-tyrosine <=> 3-(4-hydroxyphenyl)pyruvate + L-glutamate | cytosol | 2.6.1.1, 2.6.1.5, 2.6.1.57 | (Lelliottia_amnigena_S34_bc34__testmultiplegenomes.RAST.CDS.5164 or Lelliottia_amnigena_S34_bc34__testmultiplegenomes.RAST.CDS.5163) or (Lelliottia_amnigena_S34_bc34__testmultiplegenomes.RAST.CDS.5164 or Lelliottia_amnigena_S34_bc34__testmultiplegenomes.RAST.CDS.5163) or (Lelliottia_amnigena_S34_bc34__testmultiplegenomes.RAST.CDS.1513 or Lelliottia_amnigena_S34_bc34__testmultiplegenomes.RAST.CDS.579 or Lelliottia_amnigena_S34_bc34__testmultiplegenomes.RAST.CDS.1512 or Lelliottia_amnigena_S34_bc34__testmultiplegenomes.RAST.CDS.5978 or Lelliottia_amnigena_S34_bc34__testmultiplegenomes.RAST.CDS.128 or Lelliottia_amnigena_S34_bc34__testmultiplegenomes.RAST.CDS.1514 or Lelliottia_amnigena_S34_bc34__testmultiplegenomes.RAST.CDS.5497 or Lelliottia_amnigena_S34_bc34__testmultiplegenomes.RAST.CDS.5994 or Lelliottia_amnigena_S34_bc34__testmultiplegenomes.RAST.CDS.129) or Lelliottia_amnigena_S34_bc34__testmultiplegenomes.RAST.CDS.2708 | -
prephenate dehydrogenase | NAD+ + Prephenate => 3-(4-hydroxyphenyl)pyruvate + CO2 + NADH | cytosol | 1.3.1.12 | Lelliottia_amnigena_S34_bc34__testmultiplegenomes.RAST.CDS.3300 or (Lelliottia_amnigena_S34_bc34__testmultiplegenomes.RAST.CDS.553 or Lelliottia_amnigena_S34_bc34__testmultiplegenomes.RAST.CDS.554) | -
PrephenateNADP+ oxidoreductase(decarboxylating) | NADP+ + Prephenate => 3-(4-hydroxyphenyl)pyruvate + CO2 + NADPH | cytosol | 1.3.1.13 | Lelliottia_amnigena_S34_bc34__testmultiplegenomes.RAST.CDS.3300 | -
S-Formylglutathione Hydralase | S-formylglutathionate(1-) + H2O => Formate + Reduced glutathione + H+ | cytosol | - | Lelliottia_amnigena_S34_bc34__testmultiplegenomes.RAST.CDS.2863 | -

Subsystem: Tyrosine metabolism